Organism: Flavivirga aquatica. Proteins placed by automatic annotation (unreviewed entries).

Member: aldose 1-epimerase (EC 5.1.3.3). Genes: A8C32_07515 (A0A1E5SIQ6)
  alpha-D-glucose = beta-D-glucose [RHEA:10264]

Pathway: hexose metabolism (carbohydrate metabolism) in Flavivirga aquatica.
